Corynebacterium diphtheriae bv. gravis 1784/21

Carbohydrate-active enzymes of this genome, by CAZy family (locus or protein name [GenBank protein]).
Taxonomy ID: 1720349
Lineage: cellular organisms; Bacteria; Bacillati; Actinomycetota; Actinomycetes; Mycobacteriales; Corynebacteriaceae; Corynebacterium; Corynebacterium diphtheriae
Glycoside Hydrolases (GH) in 18 proteins; GlycosylTransferases (GT) in 22 proteins; Carbohydrate Esterases (CE) in 6 proteins; Carbohydrate-Binding Modules (CBM) in 4 proteins

GH3
  NY046_00525 [UWF11386.1]
GH13
  NY046_06115 [UWF10400.1]
  NY046_08740 [UWF10841.1]
  NY046_10960 (fragment) [UWF11202.1]
  NY046_08745 [UWF10842.1]
  NY046_10965 (fragment) [UWF11203.1]
GH13+CBM48+GH13
  NY046_09615 [UWF10986.1]
GH25
  NY046_11455 [UWF11283.1]
GH32
  NY046_06500 [UWF10463.1]
GH33
  NY046_08690 [UWF12305.1]
GH76
  NY046_00930 [UWF12237.1]
GHnc
  NY046_06865 [UWF10527.1]
  NY046_07440 [UWF10625.1]
  NY046_07530 [UWF10642.1]
  NY046_00880 [UWF11444.1]
GT2
  NY046_05290 [UWF12171.1]
  NY046_10315 [UWF11094.1]
  NY046_00400 [UWF11364.1]
  NY046_07985 [UWF10712.1]
GT4
  NY046_00495 [UWF11381.1]
  NY046_09475 (MshA) [UWF10964.1]
  NY046_06490 (GlgA) [UWF10461.1]
GT20
  NY046_01555 [UWF11557.1]
GT28
  NY046_03460 (MurG) [UWF11870.1]
GT35
  NY046_03685 (fragment) [UWF11909.1]
GT39
  NY046_07100 [UWF10566.1]
GT51
  NY046_11515 [UWF11293.1]
  NY046_09890 [UWF11032.1]
GT53
  NY046_10360 [UWF11102.1]
GT81
  NY046_06520 [UWF10467.1]
GT85
  NY046_10355 [UWF12316.1]
GT87
  NY046_00095 [UWF12228.1]
  NY046_01200 [UWF11497.1]
GT89
  NY046_00415 [UWF11367.1]
GT119
  NY046_03455 (FtsW) [UWF11869.1]
  NY046_10825 [UWF11184.1]
GTnc
  NY046_10010 [UWF11050.1]
CE1
  NY046_00420 [UWF11368.1]
  NY046_00425 [UWF11369.1]
CE4
  NY046_10235 [UWF11083.1]
CE9
  NY046_08805 [UWF10853.1]
CE14
  NY046_06810 (McA) [UWF10518.1]
  NY046_06590 (MshB) [UWF10477.1]
CBM48+GH13
  NY046_06120 (GlgB) [UWF10401.1]
  NY046_06935 (PulA) [UWF10539.1]
  NY046_03590 (GlgX) [UWF11892.1]